L-leucine biosynthesis in Jannaschia rubra

Class: Amino-acid biosynthesis. Proteins placed by automatic annotation (unreviewed entries).

Sub-pathway: L-leucine from 3-methyl-2-oxobutanoate
Step 1 of 4: 2-isopropylmalate synthase (EC 2.3.3.13). Genes: leuA_1 (JAN5088_00914, A0A0M6XPP9)
  3-methyl-2-oxobutanoate + acetyl-CoA + H2O = (2S)-2-isopropylmalate + CoA + H(+) [RHEA:21524]
Step 2 of 4: 3-isopropylmalate dehydratase (EC 4.2.1.33). Genes: leuD (JAN5088_01960, A0A0M6XPU4), leuC (JAN5088_02143, A0A0M6XT30)
  (2R,3S)-3-isopropylmalate = (2S)-2-isopropylmalate [RHEA:32287]
Step 3 of 4: 3-isopropylmalate dehydrogenase (EC 1.1.1.85). Genes: leuB_2 (JAN5088_01963, A0A0M6XSF9)
  (2R,3S)-3-isopropylmalate + NAD(+) = 4-methyl-2-oxopentanoate + CO2 + NADH [RHEA:32271]
Step 4 of 4: branched-chain-amino-acid transaminase (EC 2.6.1.42). Genes: ilvE_2 (JAN5088_01281, A0A0M6XMV2)
  L-leucine + 2-oxoglutarate = 4-methyl-2-oxopentanoate + L-glutamate [RHEA:18321]
  L-isoleucine + 2-oxoglutarate = (S)-3-methyl-2-oxopentanoate + L-glutamate [RHEA:24801]
  L-valine + 2-oxoglutarate = 3-methyl-2-oxobutanoate + L-glutamate [RHEA:24813]

Not placed at a step:
Other members. Genes: leuB_1 (JAN5088_01151, A0A0M6XMK6)
